Valine, leucine and isoleucine degradation in Naegleria gruberi strain NEG-M
Subsystem of Path2Models BMID000000141642, a genome-scale metabolic model of Naegleria gruberi strain NEG-M. It holds 30 reactions and 28 genes.
The model assigns no subsystems; reactions are grouped by the KEGG pathway of their KEGG reaction, so a group may be only a fragment of its pathway. Arrows are two-way because the pipeline did not curate directions.

1. succinyl-CoA:acetoacetate CoA-transferase (MNXR3946_i), EC 2.8.3.5
   acetoacetate + succinyl-CoA(5-) <-> acetoacetyl-CoA(4-) + succinate(2-)  (intracellular)
   Genes: NAEGRDRAFT_78694

2. acetyl-CoA:acetoacetyl-CoA C-acetyltransferase (thioester-hydrolysing, carboxymethyl-forming) (MNXR2982_i), EC 2.3.3.10, 4.1.3.5
   H(+) + CoA + (3S)-3-hydroxy-3-methylglutaryl-CoA(5-) <-> acetoacetyl-CoA(4-) + H2O + acetyl-CoA(4-)  (intracellular)
   Genes: NAEGRDRAFT_77778

3. (S)-3-hydroxy-3-methylglutaryl-CoA acetoacetate-lyase (acetyl-CoA-forming) (MNXR2984_i), EC 4.1.3.4
   acetoacetate + acetyl-CoA(4-) <-> (3S)-3-hydroxy-3-methylglutaryl-CoA(5-)  (intracellular)
   Genes: NAEGRDRAFT_80885

4. (S)-3-Hydroxy-3-methylglutaryl-CoA hydro-lyase (trans-3-methylglutaconyl-CoA-forming) (MNXR31881_i), EC 4.2.1.18
   H2O + 3-methylglutaconyl-CoA <-> (3S)-3-hydroxy-3-methylglutaryl-CoA(5-)  (intracellular)
   Genes: NAEGRDRAFT_60930

5. 3-Methylcrotonoyl-CoA:carbon-dioxide ligase (ADP-forming) (MNXR35990_i), EC 6.4.1.4
   H(+) + ADP + phosphate + 3-methylglutaconyl-CoA <-> ATP + 3-methylbut-2-enoyl-CoA + bicarbonate  (intracellular)
   Genes: NAEGRDRAFT_36506 or NAEGRDRAFT_79559

6. Propanoyl-CoA:carbon-dioxide ligase (ADP-forming) (MNXR4384_i), EC 6.4.1.3
   H(+) + (S)-methylmalonyl-CoA(5-) + ADP + phosphate <-> ATP + bicarbonate + propionyl-CoA(4-)  (intracellular)
   Genes: NAEGRDRAFT_52866 or NAEGRDRAFT_78395

7. (S)-Methylmalonate semialdehyde:NAD+ oxidoreductase (CoA-propanoylating) (MNXR3609_i), EC 1.2.1.27
   CoA + NAD(+) + (S)-methylmalonate semialdehyde <-> NADH(2-) + CO(2) + propionyl-CoA(4-)  (intracellular)
   Genes: NAEGRDRAFT_35098

8. R07603 (MNXR60447_i), EC 1.2.4.4
   2 H(+) + (S)-3-methyl-2-oxovalerate + Thiamine diphosphate <-> CO(2) + 2-Methyl-1-hydroxybutyl-TPP  (intracellular)
   Genes: NAEGRDRAFT_60828 or NAEGRDRAFT_73427 or NAEGRDRAFT_38237 or NAEGRDRAFT_78509

9. R07604 (MNXR60448_i), EC 1.2.4.4
   H(+) + [Dihydrolipoyllysine-residue (2-methylpropanoyl)transferase] S-(2-methylbutanoyl)dihydrolipoyllysine + Thiamine diphosphate <-> 2-Methyl-1-hydroxybutyl-TPP + Enzyme N6-(lipoyl)lysine  (intracellular)
   Genes: NAEGRDRAFT_60828 or NAEGRDRAFT_73427 or NAEGRDRAFT_38237 or NAEGRDRAFT_78509

10. enzyme N6-(dihydrolipoyl)lysine:NAD+ oxidoreductase (MNXR60456_i), EC 1.8.1.4
   H(+) + NADH(2-) + Enzyme N6-(lipoyl)lysine <-> dihydrolipoylprotein + NAD(+)  (intracellular)
   Genes: NAEGRDRAFT_38237 or NAEGRDRAFT_37962 or NAEGRDRAFT_55595 or NAEGRDRAFT_60828 or NAEGRDRAFT_73427 or NAEGRDRAFT_78509 or NAEGRDRAFT_38032 or NAEGRDRAFT_39315 or NAEGRDRAFT_56281

11. (S)-2-methylbutanoyl-CoA:enzyme N6-(dihydrolipoyl)lysine S-(2-methylbutanoyl)transferase (MNXR59455_i), EC 2.3.1.168
   dihydrolipoylprotein + 2-methylbutanoyl-CoA <-> CoA + [Dihydrolipoyllysine-residue (2-methylpropanoyl)transferase] S-(2-methylbutanoyl)dihydrolipoyllysine  (intracellular)
   Genes: NAEGRDRAFT_78509 or NAEGRDRAFT_38237 or NAEGRDRAFT_60828 or NAEGRDRAFT_73427

12. 2-methylpropanoyl-CoA:enzyme N6-(dihydrolipoyl)lysine S-(2-methylpropanoyl)transferase (MNXR15106_i), EC 2.3.1.168
   dihydrolipoylprotein + isobutyryl-CoA <-> CoA + [Dihydrolipoyllysine-residue (2-methylpropanoyl)transferase] S-(2-methylpropanoyl)dihydrolipoyllysine  (intracellular)
   Genes: NAEGRDRAFT_78509

13. R07600 (MNXR60444_i), EC 1.2.4.4
   H(+) + [Dihydrolipoyllysine-residue (2-methylpropanoyl)transferase] S-(2-methylpropanoyl)dihydrolipoyllysine + Thiamine diphosphate <-> 2-Methyl-1-hydroxypropyl-TPP + Enzyme N6-(lipoyl)lysine  (intracellular)
   Genes: NAEGRDRAFT_60828 or NAEGRDRAFT_73427

14. R07599 (MNXR60443_i), EC 1.2.4.4
   2 H(+) + 3-methyl-2-oxobutanoate + Thiamine diphosphate <-> CO(2) + 2-Methyl-1-hydroxypropyl-TPP  (intracellular)
   Genes: NAEGRDRAFT_60828 or NAEGRDRAFT_73427

15. R07601 (MNXR60445_i), EC 1.2.4.4
   2 H(+) + 4-methyl-2-oxopentanoate + Thiamine diphosphate <-> CO(2) + 3-Methyl-1-hydroxybutyl-TPP  (intracellular)
   Genes: NAEGRDRAFT_60828 or NAEGRDRAFT_73427

16. R07602 (MNXR60446_i), EC 1.2.4.4
   H(+) + [Dihydrolipoyllysine-residue (2-methylpropanoyl)transferase] S-(3-methylbutanoyl)dihydrolipoyllysine + Thiamine diphosphate <-> 3-Methyl-1-hydroxybutyl-TPP + Enzyme N6-(lipoyl)lysine  (intracellular)
   Genes: NAEGRDRAFT_60828 or NAEGRDRAFT_73427

17. 3-methylbutanoyl-CoA:enzyme N6-(dihydrolipoyl)lysine S-(3-methylbutanoyl)transferase (MNXR15557_i), EC 2.3.1.168
   dihydrolipoylprotein + isovaleryl-CoA <-> CoA + [Dihydrolipoyllysine-residue (2-methylpropanoyl)transferase] S-(3-methylbutanoyl)dihydrolipoyllysine  (intracellular)
   Genes: NAEGRDRAFT_78509

18. (S)-Methylmalonate semialdehyde:NAD+ oxidoreductase (MNXR15472_i), EC 1.2.1.3
   H2O + NAD(+) + (S)-methylmalonate semialdehyde <-> 2 H(+) + NADH(2-) + methylmalonate(2-)  (intracellular)
   Genes: NAEGRDRAFT_35633 or NAEGRDRAFT_39494 or NAEGRDRAFT_81202

19. L-leucine:NAD+ oxidoreductase (deaminating) (MNXR5732_i), EC 1.4.1.9
   H(+) + NADH(2-) + NH4(+) + 4-methyl-2-oxopentanoate <-> L-leucine zwitterion + H2O + NAD(+)  (intracellular)
   Genes: NAEGRDRAFT_36203

20. L-Leucine:2-oxoglutarate aminotransferase (MNXR31792_i), EC 2.6.1.42, 2.6.1.6, 2.6.1.67
   4-methyl-2-oxopentanoate + L-glutamate <-> L-leucine zwitterion + 2-oxoglutarate  (intracellular)
   Genes: NAEGRDRAFT_36203

21. L-Valine:2-oxoglutarate aminotransferase (MNXR32586_i), EC 2.6.1.42, 2.6.1.6
   3-methyl-2-oxobutanoate + L-glutamate <-> L-valine zwitterion + 2-oxoglutarate  (intracellular)
   Genes: NAEGRDRAFT_36203

22. L-Isoleucine:2-oxoglutarate aminotransferase (MNXR31743_i), EC 2.6.1.42, 2.6.1.67
   2-oxoglutarate + L-isoleucine zwitterion <-> (S)-3-methyl-2-oxovalerate + L-glutamate  (intracellular)
   Genes: NAEGRDRAFT_36203

23. L-Isoleucine:oxygen oxidoreductase (deaminating) (MNXR5949_i), EC 1.4.3.2
   H2O + L-isoleucine zwitterion + dioxygen <-> NH4(+) + hydrogen peroxide + (S)-3-methyl-2-oxovalerate  (intracellular)
   Genes: NAEGRDRAFT_36203

24. L-Valine:NAD+ oxidoreductase(deaminating) (MNXR14818_i), EC 1.4.1.23, 1.4.1.9
   H(+) + NADH(2-) + NH4(+) + 3-methyl-2-oxobutanoate <-> L-valine zwitterion + H2O + NAD(+)  (intracellular)
   Genes: NAEGRDRAFT_36203

25. L-3-amino-isobutanoate:2-oxoglutarate aminotransferase (MNXR30457_i), EC 2.6.1.22
   2-oxoglutarate + (S)-3-aminoisobutyric acid zwitterion <-> L-glutamate + (S)-methylmalonate semialdehyde  (intracellular)
   Genes: NAEGRDRAFT_37208

26. 3-methylbutanoyl-CoA:(acceptor) 2,3-oxidoreductase (MNXR54968_i), EC 1.3.8.4, 1.3.8.7, 1.3.99.10, 1.3.99.3
   H(+) + isovaleryl-CoA + FAD <-> H(+) + FADH2 + 3-methylbut-2-enoyl-CoA  (intracellular)
   Genes: NAEGRDRAFT_28938

27. 2-methylpropanoyl-CoA:(acceptor) 2,3-oxidoreductase (MNXR59384_i), EC 1.3.8.1, 1.3.8.7, 1.3.99.-, 1.3.99.12
   AH2 + methacrylyl-CoA <-> isobutyryl-CoA + an oxidized electron acceptor  (intracellular)
   Genes: NAEGRDRAFT_56367 or NAEGRDRAFT_69325

28. (S)-2-methylbutanoyl-CoA:acceptor 2,3-oxidoreductase (MNXR57763_i), EC 1.3.8.1, 1.3.8.7, 1.3.99.12, 1.3.99.2, 1.3.99.3
   AH2 + 2-methylbut-2-enoyl-CoA <-> 2-methylbutanoyl-CoA + an oxidized electron acceptor  (intracellular)
   Genes: NAEGRDRAFT_56367

29. (R)-Methylmalonyl-CoA CoA-carbonylmutase (MNXR3604_i), EC 5.4.99.2
   succinyl-CoA(5-) <-> (R)-methylmalonyl-CoA(5-)  (intracellular)
   Genes: NAEGRDRAFT_34632

30. (S)-3-Hydroxyisobutyryl-CoA hydrolase (MNXR32754_i), EC 3.1.2.4
   H2O + (S)-3-hydroxyisobutyryl-CoA <-> H(+) + CoA + 3-hydroxy-2-isobutyrate  (intracellular)
   Genes: NAEGRDRAFT_2273

Genes: NAEGRDRAFT_38237, NAEGRDRAFT_37962, NAEGRDRAFT_55595, NAEGRDRAFT_60828, NAEGRDRAFT_73427, NAEGRDRAFT_78509, NAEGRDRAFT_38032, NAEGRDRAFT_39315, NAEGRDRAFT_56281, NAEGRDRAFT_77778, NAEGRDRAFT_80885, NAEGRDRAFT_78694, NAEGRDRAFT_60930, NAEGRDRAFT_36506, NAEGRDRAFT_79559, NAEGRDRAFT_28938, NAEGRDRAFT_36203, NAEGRDRAFT_56367, NAEGRDRAFT_69325, NAEGRDRAFT_34632, NAEGRDRAFT_52866, NAEGRDRAFT_78395, NAEGRDRAFT_35633, NAEGRDRAFT_39494, NAEGRDRAFT_81202, NAEGRDRAFT_35098, NAEGRDRAFT_37208, NAEGRDRAFT_2273